Circadian rhythm - fly - Meriones unguiculatus (Mongolian gerbil)
KEGG pathway mun04711
Organism: Meriones unguiculatus (Mongolian gerbil) (Eukaryotes > Animals > Mammals > Rodents)
The steps and any description are KEGG's general ones. This genome's genes are matched to them by orthology.
Class: Organismal Systems > Environmental adaptation

## Interactions and regulation (reference wiring, genes placed by orthology)
  Csnk1e phosphorylates Per2.
  Per2 activates the complex of Csnk1e + Per2.
  The complex of Csnk1e + Per2 changes state to the complex of Csnk1e + Per2.
  The complex of Csnk1e + Per2 changes state to the complex of Csnk1e + Per2.
  The complex of Csnk1e + Per2 inhibits the complex of Bmal1 + Clock.
  The complex of Bmal1 + Clock induces expression of Per2 and Hlf.
  Hlf induces expression of Clock and Bmal1.
  The complex of Lsm12 + Atxn2/Atxn2l indirectly activates Per2.

## Genes
  Clock (110556888): circadian locomoter output cycles protein kaput isoform X1 [K02223; EC 2.3.1.48]
  Bmal1 (110558059): basic helix-loop-helix ARNT-like protein 1 isoform X1 [K02296]
  Per2 (110554310): period circadian protein homolog 2 isoform X1 [K02633]
  Gsk3b (110555390): glycogen synthase kinase-3 beta isoform X4 [K03083; EC 2.7.11.26]
  Csnk1e (110564247): casein kinase I isoform X1 [K08960; EC 2.7.11.1]
  Hlf (110559653): hepatic leukemia factor [K09057]
  Atxn2 (110546386): ataxin-2 isoform X1 [K23625]
  Atxn2l (110547954): LOW QUALITY PROTEIN: ataxin-2-like protein [K23625]
  Lsm12 (110551878): protein LSM12 [K23643]
